Pathway: Homologous recombination - Bacillus atrophaeus
KEGG pathway bae03440
Organism: Bacillus atrophaeus (Prokaryotes > Bacteria > Bacilli > Bacillus)
Derived from the reference map by orthology, which does not show that the pathway is active here.
Class: Genetic Information Processing > Replication and repair

[Genes]
- BATR1942_11540: putative single-strand DNA-specific exonuclease [K07462; EC 3.1.-.-]
- BATR1942_18525: single-strand DNA-binding protein [K03111]
- BATR1942_16085: single-strand binding protein [K03111]
- recF (BATR1942_18630): recombination protein F [K03629]
- recO (BATR1942_10945): DNA repair protein RecO [K03584]
- recR (BATR1942_18715): recombination protein RecR [K06187]
- recA (BATR1942_06270): recombinase A [K03553]
- BATR1942_12330: DNA polymerase I [K02335; EC 2.7.7.7]
- ruvA (BATR1942_11605): Holliday junction DNA helicase RuvA [K03550]
- ruvB (BATR1942_11600): Holliday junction DNA helicase RuvB [K03551; EC 5.6.2.4]
- BATR1942_09725: crossover junction endodeoxyribonuclease RuvC [K01159; EC 3.1.21.10]
- BATR1942_05730: ATP-dependent DNA helicase RecG [K03655; EC 5.6.2.4]
- BATR1942_11465: putative exonuclease with DNA/RNA helicase motif [K03581; EC 3.1.11.5]
- dnaE (BATR1942_12400): DNA polymerase III DnaE [K02337; EC 2.7.7.7]
- polC (BATR1942_06090): DNA polymerase III PolC [K03763; EC 2.7.7.7]
- BATR1942_18620: DNA polymerase III subunit beta [K02338; EC 2.7.7.7]
- BATR1942_18705: DNA polymerase III subunits gamma and tau [K02343; EC 2.7.7.7]
- holA (BATR1942_11090): DNA polymerase III subunit delta [K02340; EC 2.7.7.7]
- BATR1942_18765: DNA polymerase III subunit delta' [K02341; EC 2.7.7.7]
- BATR1942_11280: DNA polymerase III subunit epsilon [K02342; EC 2.7.7.7]
- BATR1942_05650: primosome assembly protein PriA [K04066; EC 5.6.2.4]
